RNA processing > RNA splicing > spliceosome assembly/disassembly > RNA helicase activities > Prp28 RNA helicase
Galdieria sulphuraria, MapMan bin assignment (Mercator4 X4, Ensembl Plants 39)

Identifier: 16.4.7.1.3
Parent bin: RNA processing > RNA splicing > spliceosome assembly/disassembly > RNA helicase activities

Genes assigned to this bin (1):
- Gasu_34230 (ATP-dependent RNA helicase)
